L-valine biosynthesis in Streptomyces luteogriseus

Class: Amino-acid biosynthesis. Proteins placed by automatic annotation (unreviewed entries).

Sub-pathway: L-valine from pyruvate
Step 1 of 4: acetolactate synthase (EC 2.2.1.6). Genes: BJ965_002305 (A0A7W7DL19), BJ965_002306 (A0A7W7DLY8)
  2 pyruvate + H(+) = (2S)-2-acetolactate + CO2 [RHEA:25249]
Step 2 of 4: ketol-acid reductoisomerase (NADP(+)) (EC 1.1.1.86); ketol-acid reductoisomerase [NAD(P)(+)] (EC 1.1.1.383). Genes: ilvC (BJ965_002304, A0A7W7DNB2)
  (2R)-2,3-dihydroxy-3-methylbutanoate + NADP(+) = (2S)-2-acetolactate + NADPH + H(+) [RHEA:22068]
  (2R,3R)-2,3-dihydroxy-3-methylpentanoate + NADP(+) = (S)-2-ethyl-2-hydroxy-3-oxobutanoate + NADPH + H(+) [RHEA:13493]
Step 3 of 4: dihydroxy-acid dehydratase (EC 4.2.1.9). Genes: ilvD (BJ965_003367, A0A7W7DMU1)
  (2R)-2,3-dihydroxy-3-methylbutanoate = 3-methyl-2-oxobutanoate + H2O [RHEA:24809]
  (2R,3R)-2,3-dihydroxy-3-methylpentanoate = (S)-3-methyl-2-oxopentanoate + H2O [RHEA:27694]
Step 4 of 4: branched-chain-amino-acid transaminase (EC 2.6.1.42). Genes: BJ965_002291 (A0A7W7DLX8)
  L-isoleucine + 2-oxoglutarate = (S)-3-methyl-2-oxopentanoate + L-glutamate [RHEA:24801]
  L-leucine + 2-oxoglutarate = 4-methyl-2-oxopentanoate + L-glutamate [RHEA:18321]
  L-valine + 2-oxoglutarate = 3-methyl-2-oxobutanoate + L-glutamate [RHEA:24813]
